# Chloroalkane and chloroalkene degradation - Hydrogenimonas thermophila
KEGG pathway htm00625
Organism: Hydrogenimonas thermophila (Prokaryotes > Bacteria > Campylobacterota > Hydrogenimonas)
The steps and any description are KEGG's general ones. This genome's genes are matched to them by orthology.
Class: Metabolism > Xenobiotics biodegradation and metabolism

Reactions
* trans-3-Chloro-2-propene-1-ol => trans-3-Chloroallyl aldehyde. trans-3-Chloro-2-propene-1-ol + NAD+ <=> trans-3-Chloroallyl aldehyde + NADH + H+ (R05233, EC 1.1.1.1). Catalysed by alcohol dehydrogenase: RZR91_01280.
* cis-3-Chloro-2-propene-1-ol => cis-3-Chloroallyl aldehyde. cis-3-Chloro-2-propene-1-ol + NAD+ <=> cis-3-Chloroallyl aldehyde + NADH + H+ (R05234, EC 1.1.1.1). Catalysed by alcohol dehydrogenase: RZR91_01280.
